Chorismate biosynthesis in Luteimonas chenhongjianii

Class: Metabolic intermediate biosynthesis. Proteins placed by automatic annotation (unreviewed entries).

Sub-pathway: chorismate from D-erythrose 4-phosphate and phosphoenolpyruvate
Step 2 of 7: 3-dehydroquinate synthase (EC 4.2.3.4). Genes: aroB (CNR27_13520, A0A290XGX7)
  7-phospho-2-dehydro-3-deoxy-D-arabino-heptonate = 3-dehydroquinate + phosphate [RHEA:21968]
Step 3 of 7: 3-dehydroquinate dehydratase (EC 4.2.1.10). Genes: aroQ (CNR27_04885, A0A290XD00)
  3-dehydroquinate = 3-dehydroshikimate + H2O [RHEA:21096]
Step 4 of 7: shikimate dehydrogenase (NADP(+)) (EC 1.1.1.25). Genes: aroE (CNR27_04020, A0A290XC64)
  shikimate + NADP(+) = 3-dehydroshikimate + NADPH + H(+) [RHEA:17737]
Step 5 of 7: shikimate kinase (EC 2.7.1.71). Genes: aroK (CNR27_13515, A0A290XH20)
  shikimate + ATP = 3-phosphoshikimate + ADP + H(+) [RHEA:13121]
Step 6 of 7: 3-phosphoshikimate 1-carboxyvinyltransferase (EC 2.5.1.19). Genes: aroA (CNR27_09160, A0A290XES1)
  3-phosphoshikimate + phosphoenolpyruvate = 5-O-(1-carboxyvinyl)-3-phosphoshikimate + phosphate [RHEA:21256]
Step 7 of 7: chorismate synthase (EC 4.2.3.5). Genes: aroC (CNR27_06940, A0A290XDP1)
  5-O-(1-carboxyvinyl)-3-phosphoshikimate = chorismate + phosphate [RHEA:21020]
